One subsystem of AGORA2 Bifidobacterium longum ERR2221409, a genome-scale metabolic model of Bifidobacterium longum ERR2221409, version 2.01: 11 reactions and 6 genes.

reaction | equation | compartment | EC | gene rule | PMID
arabinotriose arabinosidase | Arabinotriose + 2 H2O => 3 L-arabinose | extracellular space | 3.2.1.55 | ERR2221409.contigs.RAST.CDS.331 or ERR2221409.contigs.RAST.CDS.1937 or ERR2221409.contigs.RAST.CDS.939 | -
Arabinogalactan degradation by beta-galactosidase, endo-arabinofuranosidase and beta-glucuronidase, extracellular/periplasmatic | Larch arabinogalactan + 659 H2O => 92 L-arabinose + 552 D-Galactose + 15 D-glucuronate + 15 H+ | extracellular space | 3.2.1.23, 3.2.1.99, 3.2.1.31 | - | -
Beta-2-1 fructan degradation, extracellular | 2 H2O + Kestose (2 fru, 1 glc inulin-type fructo-oligosaccharide) => 2 D-Fructose + D-glucose | extracellular space | 3.2.1.65 | - | -
Beta-2-1 fructan degradation, extracellular | 4 H2O + Kestopentaose (4 fru, 1 glc inulin-type fructo-oligosaccharide) => 4 D-Fructose + D-glucose | extracellular space | 3.2.1.65 | - | -
Beta-2-1 fructan degradation, extracellular | 3 H2O + Kestotetraose (3 fru, 1 glc inulin-type fructo-oligosaccharide) => 3 D-Fructose + D-glucose | extracellular space | 3.2.1.65 | - | -
a-galactosidase (stachyose) | H2O + Stachyose <=> D-Galactose + Raffinose | cytosol | 3.2.1.22 | ERR2221409.contigs.RAST.CDS.1403 | -
Raffinose galactohydrolase | H2O + Raffinose => D-Galactose + Sucrose | cytosol | 3.2.1.22 | ERR2221409.contigs.RAST.CDS.1403 | -
sucrose hydrolyzing enzyme | H2O + Sucrose => D-Fructose + D-glucose | cytosol | 3.2.1.26 | ERR2221409.contigs.RAST.CDS.1388 | -
raffinose hydrolyzing enzyme | H2O + Raffinose => D-Fructose + Melibiose | cytosol | 3.2.1.26 | ERR2221409.contigs.RAST.CDS.556 | -
a-galactosidase (melibiose) | H2O + Melibiose => D-Galactose + D-glucose | cytosol | 3.2.1.22 | ERR2221409.contigs.RAST.CDS.1403 | -
Xylotetraose degradation | 4 H2O + Xylooligosaccharide, xylotetraose => 4 aldehydo-D-xylose | cytosol | - | - | -

Subsystem: Plant polysaccharide degradation